Pathway: Bacterial secretion system - Neomoorella thermoacetica DSM 2955
KEGG pathway mthz03070
Organism: Neomoorella thermoacetica DSM 2955 (Prokaryotes > Bacteria > Clostridia > Neomoorella)
The steps and any description are KEGG's general ones. This genome's genes are matched to them by orthology.
Class: Environmental Information Processing > Membrane transport

[Genes]
* xcpT (MOTHA_c16280): type II secretion system protein G precursor [K02456]
* secD (MOTHA_c17810): protein translocase subunit SecD [K03072]
* secF (MOTHA_c17800): protein-export membrane protein SecF [K03074]
* secE (MOTHA_c26270): protein translocase subunit SecE [K03073]
* MOTHA_c02840: preprotein translocase subunit SecG [K03075]
* secY (MOTHA_c25930): protein translocase subunit SecY [K03076]
* MOTHA_c17830: preprotein translocase subunit YajC [K03210]
* yidC (MOTHA_c26780): membrane protein insertase YidC [K03217]
* secA (MOTHA_c02410): protein translocase subunit SecA [K03070; EC 7.4.2.8]
* ftsY (MOTHA_c10080): signal recognition particle receptor FtsY [K03110]
* ffh (MOTHA_c10120): signal recognition particle protein [K03106; EC 3.6.5.4]
* tatAd (MOTHA_c13450): Sec-independent protein translocase protein TatAd [K03116]
* tatC (MOTHA_c13460): Sec-independent protein translocase protein TatC [K03118]
* traG (MOTHA_c03870): conjugal transfer protein TraG [K03205; EC 7.4.2.8]
